Alanine and Aspartate Metabolism in Tsukamurella pseudospumae JCM 13375
Subsystem of EMBL GEMs Tsukamurella pseudospumae JCM 13375, a genome-scale metabolic model of Tsukamurella pseudospumae JCM 13375. It holds 9 reactions and 11 genes.
The model file names no subsystems; reactions are grouped by the subsystem or pathway that their identifiers have in BiGG, VMH, KEGG or MetaCyc, so a group may be only a fragment of its pathway.

1. Alanine racemase (ALAR), EC 5.1.1.1
   L-Alanine <-> D-Alanine  (cytosol)
   Genes: WP_068573343.1

2. D-Amino acid dehydrogenase (DAAD), EC 1.4.99.1
   D-Alanine + Flavin adenine dinucleotide oxidized + H2O -> Flavin adenine dinucleotide reduced + Ammonium + Pyruvate  (cytosol)
   Genes: WP_068744612.1

3. L-alanine transaminase (ALATA_L), EC 2.6.1.2
   2-Oxoglutarate + L-Alanine <-> L-Glutamate + Pyruvate  (cytosol)
   Genes: WP_068571048.1

4. Aspartate transaminase (ASPTA), EC 2.6.1.1
   2-Oxoglutarate + L-Aspartate <-> L-Glutamate + Oxaloacetate  (cytosol)
   Genes: WP_068572050.1 or WP_068743720.1 or WP_068744403.1 or WP_068746976.1

5. L-asparaginase (ASNNpp), EC 3.5.1.38
   L-Asparagine + H2O -> L-Aspartate + Ammonium  (periplasm)

6. L-asparaginase (ASNN), EC 3.5.1.38
   L-Asparagine + H2O -> L-Aspartate + Ammonium  (cytosol)
   Genes: WP_068569168.1

7. Asparagine synthase (glutamine-hydrolysing) (ASNS1), EC 6.3.5.4
   L-Aspartate + ATP + L-Glutamine + H2O -> AMP + L-Asparagine + L-Glutamate + H+ + Diphosphate  (cytosol)
   Genes: WP_068746901.1

8. L-aspartate oxidase (ASPO1), EC 1.4.3.2
   L-Aspartate + H2O + O2 -> Hydrogen peroxide + Ammonium + Oxaloacetate  (cytosol)
   Genes: WP_068743412.1

9. L-aspartase (ASPT), EC 4.3.1.1
   L-Aspartate -> Fumarate + Ammonium  (cytosol)
   Genes: WP_068573755.1

Genes: WP_068573343.1, WP_068571048.1, WP_068569168.1, WP_068746901.1, WP_068743412.1, WP_068573755.1, WP_068572050.1, WP_068743720.1, WP_068744403.1, WP_068746976.1, WP_068744612.1